# Phenylalanine metabolism - Acinetobacter portensis
KEGG pathway apot00360
Organism: Acinetobacter portensis (Prokaryotes > Bacteria > other Gammaproteobacteria > Acinetobacter)
Genes are placed on KEGG's reference pathway by orthology. The organism may not use every step.
Class: Metabolism > Amino acid metabolism

## Trans-cinnamate degradation, trans-cinnamate => acetyl-CoA (module M00545, partly present)
1) trans-Cinnamate => cis-3-(3-Carboxyethenyl)-3,5-cyclohexadiene-1,2-diol. trans-Cinnamate + Oxygen + NADH + H+ <=> cis-3-(3-Carboxyethenyl)-3,5-cyclohexadiene-1,2-diol + NAD+ (R06783, EC 1.14.12.19). Catalysed by 3-phenylpropionate/trans-cinnamate dioxygenase ferredoxin reductase component: MZO21_10795; 3-phenylpropionate/trans-cinnamate dioxygenase subunit alpha: MZO21_10820; 3-phenylpropionate/trans-cinnamate dioxygenase subunit beta: MZO21_10815; 3-phenylpropionate/trans-cinnamate dioxygenase ferredoxin component: MZO21_10810.
2) cis-3-(3-Carboxyethenyl)-3,5-cyclohexadiene-1,2-diol => trans-2,3-Dihydroxycinnamate. cis-3-(3-Carboxyethenyl)-3,5-cyclohexadiene-1,2-diol + NAD+ <=> trans-2,3-Dihydroxycinnamate + NADH + H+ (R06785, EC 1.3.1.87). Catalysed by 2,3-dihydroxy-2,3-dihydrophenylpropionate dehydrogenase: hcaB (MZO21_10805).
3) From the substrate of step 1: trans-Cinnamate => trans-3-Hydroxycinnamate. Reaction R06781. No gene is listed for this step.
4) trans-3-Hydroxycinnamate => trans-2,3-Dihydroxycinnamate. trans-3-Hydroxycinnamate + Oxygen + NADH + H+ <=> trans-2,3-Dihydroxycinnamate + H2O + NAD+ (R06787, EC 1.14.13.127). Catalysed by 3-(3-hydroxy-phenyl)propionate hydroxylase: MZO21_03830.
5) trans-2,3-Dihydroxycinnamate => 2-Hydroxy-6-ketononatrienedioate. trans-2,3-Dihydroxycinnamate + Oxygen <=> 2-Hydroxy-6-ketononatrienedioate (R06788, EC 1.13.11.16). Catalysed by 2,3-dihydroxyphenylpropionate 1,2-dioxygenase: MZO21_10800.
6) 2-Hydroxy-6-ketononatrienedioate => 2-Hydroxy-2,4-pentadienoate. Reaction R06789. No gene is listed for this step.
7) 2-Hydroxy-2,4-pentadienoate => 4-Hydroxy-2-oxopentanoate. 2-Hydroxy-2,4-pentadienoate + H2O <=> 4-Hydroxy-2-oxopentanoate (R02601, EC 4.2.1.80). Catalysed by 2-keto-4-pentenoate hydratase: MZO21_10850.
8) 4-Hydroxy-2-oxopentanoate => Acetaldehyde. Reaction R00750. No gene is listed for this step.
9) Acetaldehyde <=> Acetyl-CoA. Reaction R00228. No gene is listed for this step.

## Further reactions
- 3-(2,3-Dihydroxyphenyl)propanoate => 2-Hydroxy-6-oxonona-2,4-diene-1,9-dioate. 3-(2,3-Dihydroxyphenyl)propanoate + Oxygen <=> 2-Hydroxy-6-oxonona-2,4-diene-1,9-dioate (R04376, EC 1.13.11.16). Catalysed by 2,3-dihydroxyphenylpropionate 1,2-dioxygenase: MZO21_10800.
- 3-(3-Hydroxyphenyl)propanoic acid => 3-(2,3-Dihydroxyphenyl)propanoate. 3-(3-Hydroxyphenyl)propanoic acid + Oxygen + NADH + H+ <=> 3-(2,3-Dihydroxyphenyl)propanoate + H2O + NAD+ (R06786, EC 1.14.13.127). Catalysed by 3-(3-hydroxy-phenyl)propionate hydroxylase: MZO21_03830.
- Phenylpropanoate => cis-3-(Carboxy-ethyl)-3,5-cyclo-hexadiene-1,2-diol. Phenylpropanoate + Oxygen + NADH + H+ <=> cis-3-(Carboxy-ethyl)-3,5-cyclo-hexadiene-1,2-diol + NAD+ (R06782, EC 1.14.12.19). Catalysed by 3-phenylpropionate/trans-cinnamate dioxygenase ferredoxin reductase component: MZO21_10795; 3-phenylpropionate/trans-cinnamate dioxygenase subunit alpha: MZO21_10820; 3-phenylpropionate/trans-cinnamate dioxygenase subunit beta: MZO21_10815; 3-phenylpropionate/trans-cinnamate dioxygenase ferredoxin component: MZO21_10810.
- cis-3-(Carboxy-ethyl)-3,5-cyclo-hexadiene-1,2-diol => 3-(2,3-Dihydroxyphenyl)propanoate. cis-3-(Carboxy-ethyl)-3,5-cyclo-hexadiene-1,2-diol + NAD+ <=> 3-(2,3-Dihydroxyphenyl)propanoate + NADH + H+ (R06784, EC 1.3.1.87). Catalysed by 2,3-dihydroxy-2,3-dihydrophenylpropionate dehydrogenase: hcaB.
- Phenylpyruvate <=> L-Phenylalanine. L-Phenylalanine + 2-Oxoglutarate <=> Phenylpyruvate + L-Glutamate (R00694, EC 2.6.1.1, 2.6.1.9). Catalysed by aspartate aminotransferase: MZO21_04965; histidinol-phosphate aminotransferase: hisC (MZO21_02740), hisC (MZO21_04835).
- D-Phenylalanine => Phenylpyruvate. D-Phenylalanine + H2O + Quinone <=> Phenylpyruvate + Ammonia + Hydroquinone (R01374, EC 1.4.5.1). Catalysed by D-amino-acid dehydrogenase: MZO21_06440, MZO21_09835.
